Organism: Linnemannia elongata AG-77. Proteins placed by automatic annotation (unreviewed entries).

Sub-pathway: prephenate from chorismate
Step 1 of 1: chorismate mutase (EC 5.4.99.5). Genes: K457DRAFT_1900429 (A0A197JF67)
  chorismate = prephenate [RHEA:13897]
Step 1 of 1: chorismate mutase (EC 5.4.99.5); prephenate dehydratase (EC 4.2.1.51). Genes: K457DRAFT_118359 (A0A197JGP3)
  chorismate = prephenate [RHEA:13897]
  prephenate + H(+) = 3-phenylpyruvate + CO2 + H2O [RHEA:21648]

Pathway: prephenate biosynthesis (metabolic intermediate biosynthesis) in Linnemannia elongata AG-77.
